Organism: Equus caballus

Receptors in cell-cell communication lists:
- PECAM1: listed by ConnectomeDB2025; inferred from the human pair; PMID 20194726

Ligand: LOC102149794